NAD(+) biosynthesis in Spiroplasma syrphidicola EA-1

Class: Cofactor biosynthesis. Proteins placed by automatic annotation (unreviewed entries).

Sub-pathway: nicotinate D-ribonucleotide from nicotinate
Step 1 of 1: nicotinate phosphoribosyltransferase (EC 6.3.4.21); nicotinate-nucleotide diphosphorylase (carboxylating) (EC 2.4.2.19). Genes: pncB (SSYRP_v1c09040, R4U766)
  5-phospho-alpha-D-ribose 1-diphosphate + nicotinate + ATP + H2O = nicotinate beta-D-ribonucleotide + ADP + phosphate + diphosphate [RHEA:36163]
  nicotinate beta-D-ribonucleotide + CO2 + diphosphate = quinolinate + 5-phospho-alpha-D-ribose 1-diphosphate + 2 H(+) [RHEA:12733]

Sub-pathway: deamido-NAD(+) from nicotinate D-ribonucleotide
Step 1 of 1: nicotinate-nucleotide adenylyltransferase (EC 2.7.7.18); bis(5'-nucleosyl)-tetraphosphatase (symmetrical) (EC 3.6.1.41). Genes: nadD (SSYRP_v1c05640, R4UE37)
  nicotinate beta-D-ribonucleotide + ATP + H(+) = deamido-NAD(+) + diphosphate [RHEA:22860]
  P(1),P(4)-bis(5'-adenosyl) tetraphosphate + H2O = 2 ADP + 2 H(+) [RHEA:24252]

Sub-pathway: NAD(+) from deamido-NAD(+) (ammonia route)
Step 1 of 1: NAD(+) synthase (EC 6.3.1.5). Genes: nadE (SSYRP_v1c06060, R4ULV6)
  deamido-NAD(+) + NH4(+) + ATP = AMP + diphosphate + NAD(+) + H(+) [RHEA:21188]
